GDP-alpha-D-mannose biosynthesis in Fusarium heterosporum

Class: Nucleotide-sugar biosynthesis. Proteins placed by automatic annotation (unreviewed entries).

Sub-pathway: alpha-D-mannose 1-phosphate from D-fructose 6-phosphate
Step 1 of 2: mannose-6-phosphate isomerase (EC 5.3.1.8). Genes: FHETE_1092 (A0A8H5TX77), FHETE_9158 (A0A8H5WJ56)
  D-mannose 6-phosphate = D-fructose 6-phosphate [RHEA:12356]
Step 2 of 2: phosphomannomutase (EC 5.4.2.8). Genes: FHETE_9222 (A0A8H5SZP9)
  alpha-D-mannose 1-phosphate = D-mannose 6-phosphate [RHEA:11140]

Sub-pathway: GDP-alpha-D-mannose from alpha-D-mannose 1-phosphate (GTP route)
Step 1 of 1: mannose-1-phosphate guanylyltransferase (EC 2.7.7.13). Genes: FHETE_422 (A0A8H5WYF9)
  alpha-D-mannose 1-phosphate + GTP + H(+) = GDP-alpha-D-mannose + diphosphate [RHEA:15229]

Not placed at a step:
Other members. Genes: FHETE_10814 (A0A8H5WFQ6)
